A KEGG organism pathway
Organism: Candidatus Sulfurimonas baltica (Prokaryotes > Bacteria > Campylobacterota > Sulfurimonas)
Genes are placed on KEGG's reference pathway by orthology. The organism may not use every step.

[Interactions and regulation (reference wiring, genes placed by orthology)]
Orthophosphate is linked to HUE88_02405 [phoR] (relation type not given).
csrA induces expression of HUE88_09415 [barA].
HUE88_02920 [glnD] activates HUE88_05500 [glnB]/HUE88_09295 [glnB].
Acetoacetate is linked to HUE88_07665 [atoS] (relation type not given).
The complex of HUE88_02435 [cheA]/HUE88_02515 [cheA]/HUE88_06740 [cheA] + HUE88_00830 [mcp] group (HUE88_00830 [mcp], HUE88_01660 [mcp], HUE88_02130 [mcp], HUE88_02285 [mcp], HUE88_02455 [mcp], HUE88_06205 [mcp], HUE88_06750 [mcp], HUE88_07835 [mcp], HUE88_08120 [mcp], HUE88_10155 [mcp], HUE88_12570 [mcp]) + HUE88_02520 [cheW]/HUE88_06755 [cheW] activates HUE88_02430 [cheY]/HUE88_06760 [cheY]/HUE88_10280 [cheY], HUE88_06720 [cheB]/HUE88_12575 [cheB] and HUE88_02510 [cheV]/HUE88_04400 [cheV] by phosphorylation.
HUE88_06720 [cheB]/HUE88_12575 [cheB] inhibits HUE88_00830 [mcp] group by demethylation.
HUE88_06735 [cheR]/HUE88_09620 [cheR]/HUE88_12580 [cheR] activates HUE88_00830 [mcp] group by methylation.
Tetrathionate is linked to HUE88_00780 [ttrS] (relation type not given).

[Genes]
HUE88_02405: ATP-binding protein [K07636; EC 2.7.13.3]
HUE88_00825: substrate-binding domain-containing protein [K02040]
pstS (HUE88_12185): phosphate ABC transporter substrate-binding protein PstS [K02040]
HUE88_00565: TolC family protein [K07796]
HUE88_00560: efflux RND transporter periplasmic adaptor subunit [K07798]
HUE88_00555: efflux RND transporter permease subunit [K07787]
HUE88_13120: flagellin [K02406]
HUE88_13125: flagellin [K02406]
HUE88_13130: flagellin [K02406]
HUE88_08970: RNA polymerase sigma factor FliA [K02405]
HUE88_06785: motility protein A [K02556]
dnaA (HUE88_00005): chromosomal replication initiator protein DnaA [K02313]
HUE88_05280: CoA ester lyase [K01644; EC 4.1.3.34]
HUE88_09415: response regulator [K07678; EC 2.7.13.3]
csrA (HUE88_10845): carbon storage regulator CsrA [K03563]
HUE88_02920: HD domain-containing protein [K00990; EC 2.7.7.59]
HUE88_05500: P-II family nitrogen regulator [K04751]
HUE88_09295: P-II family nitrogen regulator [K04751]
glnA (HUE88_12215): type I glutamate--ammonia ligase [K01915; EC 6.3.1.2]
HUE88_05665: sigma 54-interacting transcriptional regulator [K02584]
HUE88_07665: HAMP domain-containing histidine kinase [K07710; EC 2.7.13.3]
HUE88_05470: RNA polymerase factor sigma-54 [K03092]
HUE88_05525: RNA polymerase factor sigma-54 [K03092]
cybH (HUE88_03525): Ni/Fe-hydrogenase, b-type cytochrome subunit [K03620]
HUE88_06735: protein-glutamate O-methyltransferase CheR [K00575; EC 2.1.1.80]
HUE88_09620: hypothetical protein [K00575; EC 2.1.1.80]
HUE88_12580: protein-glutamate O-methyltransferase CheR [K00575; EC 2.1.1.80]
HUE88_00830: methyl-accepting chemotaxis protein [K03406]
HUE88_01660: methyl-accepting chemotaxis protein [K03406]
HUE88_02130: methyl-accepting chemotaxis protein [K03406]
HUE88_02285: methyl-accepting chemotaxis protein [K03406]
HUE88_02455: chemotaxis protein [K03406]
HUE88_06205: hypothetical protein [K03406]
HUE88_06750: methyl-accepting chemotaxis protein [K03406]
HUE88_07835: methyl-accepting chemotaxis protein [K03406]
HUE88_08120: methyl-accepting chemotaxis protein [K03406]
HUE88_10155: chemotaxis protein [K03406]
HUE88_12570: HAMP domain-containing protein [K03406]
HUE88_02520: chemotaxis protein CheW [K03408]
HUE88_06755: purine-binding chemotaxis protein CheW [K03408]
HUE88_02435: hypothetical protein [K03407; EC 2.7.13.3]
HUE88_02515: response regulator [K03407; EC 2.7.13.3]
HUE88_06740: chemotaxis protein CheA [K03407; EC 2.7.13.3]
HUE88_02430: response regulator [K03413]
HUE88_06760: response regulator [K03413]
HUE88_10280: response regulator [K03413]
HUE88_06720: chemotaxis response regulator protein-glutamate methylesterase [K03412; EC 3.1.1.61, 3.5.1.44]
HUE88_12575: chemotaxis protein CheB [K03412; EC 3.1.1.61, 3.5.1.44]
HUE88_02510: chemotaxis protein CheV [K03415]
HUE88_04400: chemotaxis protein CheV [K03415]
HUE88_06410: TRAP transporter substrate-binding protein [K11688]
HUE88_04685: TRAP transporter small permease subunit [K11689]
HUE88_04690: TRAP transporter large permease subunit [K11690]
HUE88_00780: sensor histidine kinase [K13040; EC 2.7.13.3]
HUE88_08875: glutaminase [K01425; EC 3.5.1.2]
petA (HUE88_12510): ubiquinol-cytochrome c reductase iron-sulfur subunit [K00411; EC 7.1.1.8]
HUE88_12505: cytochrome bc complex cytochrome b subunit [K00412]
HUE88_12500: cytochrome c1 [K00413]
HUE88_09935: cytochrome C [K08738]
HUE88_12375: c-type cytochrome [K08738]
ccoN (HUE88_12700): cytochrome-c oxidase, cbb3-type subunit I [K00404; EC 7.1.1.9]
HUE88_13170: hypothetical protein [K00404; EC 7.1.1.9]
ccoO (HUE88_12695): cytochrome-c oxidase, cbb3-type subunit II [K00405]
HUE88_12690: CcoQ/FixQ family Cbb3-type cytochrome c oxidase assembly chaperone [K00407]
HUE88_12685: c-type cytochrome [K00406]
HUE88_04435: TolC family protein [K12340]
HUE88_07905: TolC family protein [K12340]
HUE88_09585: TolC family protein [K12340]
wecB (HUE88_02990): UDP-N-acetylglucosamine 2-epimerase (non-hydrolyzing) [K01791; EC 5.1.3.14]
wecC (HUE88_02995): UDP-N-acetyl-D-mannosamine dehydrogenase [K02472; EC 1.1.1.336]

Name of this pathway: Two-component system - Candidatus Sulfurimonas baltica
KEGG pathway sbal02020
Class: Environmental Information Processing > Signal transduction
